Organism: Oceanobacillus profundus. Proteins placed by automatic annotation (unreviewed entries).

Sub-pathway: chorismate from D-erythrose 4-phosphate and phosphoenolpyruvate
Step 2 of 7: 3-dehydroquinate synthase (EC 4.2.3.4). Genes: aroB (D1B32_12755, A0A417YFV8)
  7-phospho-2-dehydro-3-deoxy-D-arabino-heptonate = 3-dehydroquinate + phosphate [RHEA:21968]
Step 3 of 7: 3-dehydroquinate dehydratase (EC 4.2.1.10). Genes: aroD (D1B32_09910, A0A417YI51)
  3-dehydroquinate = 3-dehydroshikimate + H2O [RHEA:21096]
Step 4 of 7: shikimate dehydrogenase (NADP(+)) (EC 1.1.1.25). Genes: aroE (D1B32_08745, A0A417YJE1)
  shikimate + NADP(+) = 3-dehydroshikimate + NADPH + H(+) [RHEA:17737]
Step 5 of 7: shikimate kinase (EC 2.7.1.71). Genes: aroK (D1B32_13860, A0A417YF67)
  shikimate + ATP = 3-phosphoshikimate + ADP + H(+) [RHEA:13121]
Step 6 of 7: 3-phosphoshikimate 1-carboxyvinyltransferase (EC 2.5.1.19). Genes: aroA (D1B32_12775, A0A417YFP5)
  3-phosphoshikimate + phosphoenolpyruvate = 5-O-(1-carboxyvinyl)-3-phosphoshikimate + phosphate [RHEA:21256]
Step 7 of 7: chorismate synthase (EC 4.2.3.5). Genes: aroC (D1B32_12750, A0A417YFP6)
  5-O-(1-carboxyvinyl)-3-phosphoshikimate = chorismate + phosphate [RHEA:21020]

Pathway: chorismate biosynthesis (metabolic intermediate biosynthesis) in Oceanobacillus profundus.
